Purine metabolism - Ornithinimicrobium pratense
KEGG pathway serw00230
Organism: Ornithinimicrobium pratense (Prokaryotes > Bacteria > Actinomycetota > Ornithinimicrobium)
The steps and any description are KEGG's general ones. This genome's genes are matched to them by orthology.
Class: Metabolism > Nucleotide metabolism

[Guanine ribonucleotide biosynthesis, IMP => GDP,GTP (module M00050, complete in this genome)]
(1) IMP => Xanthosine 5'-phosphate. IMP + NAD+ + H2O <=> Xanthosine 5'-phosphate + NADH + H+ (R01130, EC 1.1.1.205). Catalysed by IMP dehydrogenase: FY030_10890, guaB (FY030_10895).
(2) Xanthosine 5'-phosphate => GMP. ATP + Xanthosine 5'-phosphate + Ammonia <=> AMP + Diphosphate + GMP (R01230, EC 6.3.5.2). Catalysed by GMP synthase (glutamine-hydrolysing): guaA (FY030_10870), FY030_11605. Alternatively: ATP + Xanthosine 5'-phosphate + L-Glutamine + H2O <=> AMP + Diphosphate + GMP + L-Glutamate (R01231, EC 6.3.5.2). Catalysed by GMP synthase (glutamine-hydrolysing): guaA, FY030_11605.
(3) GMP <=> GDP. ATP + GMP <=> ADP + GDP (R00332, EC 2.7.4.8). Catalysed by guanylate kinase: FY030_08725.
(4) GDP <=> GTP. ATP + GDP <=> ADP + GTP (R00330, EC 2.7.4.6). Catalysed by nucleoside-diphosphate kinase: FY030_03830.

[Adenine ribonucleotide biosynthesis, IMP => ADP,ATP (module M00049, complete in this genome)]
(1) IMP => N6-(1,2-Dicarboxyethyl)-AMP. GTP + IMP + L-Aspartate <=> GDP + Orthophosphate + N6-(1,2-Dicarboxyethyl)-AMP (R01135, EC 6.3.4.4). Catalysed by adenylosuccinate synthase: FY030_01375.
(2) N6-(1,2-Dicarboxyethyl)-AMP => AMP. N6-(1,2-Dicarboxyethyl)-AMP <=> Fumarate + AMP (R01083, EC 4.3.2.2). Catalysed by adenylosuccinate lyase: purB (FY030_00955).
(3) AMP <=> ADP. ATP + AMP <=> 2 ADP (R00127, EC 2.7.4.3). Catalysed by adenylate kinase: FY030_11850.
(4) ADP <=> ATP. ATP + NDP <=> ADP + Nucleoside triphosphate (R00331, EC 2.7.4.6). Catalysed by nucleoside-diphosphate kinase: FY030_03830.

[De novo purine biosynthesis, PRPP + glutamine => IMP (module M00048, partly present)]
(1) 5-Phospho-alpha-D-ribose 1-diphosphate + L-Glutamine => 5-Phosphoribosylamine. 5-Phosphoribosylamine + Diphosphate + L-Glutamate <=> L-Glutamine + 5-Phospho-alpha-D-ribose 1-diphosphate + H2O (R01072, EC 2.4.2.14). Catalysed by amidophosphoribosyltransferase: FY030_13790.
(2) 5-Phosphoribosylamine => 5'-Phosphoribosylglycinamide. ATP + 5-Phosphoribosylamine + Glycine <=> ADP + Orthophosphate + 5'-Phosphoribosylglycinamide (R04144, EC 6.3.4.13). Catalysed by phosphoribosylamine---glycine ligase: purD (FY030_01420).
(3) 5'-Phosphoribosylglycinamide => 5'-Phosphoribosyl-N-formylglycinamide. 10-Formyltetrahydrofolate + 5'-Phosphoribosylglycinamide <=> Tetrahydrofolate + 5'-Phosphoribosyl-N-formylglycinamide (R04325, EC 2.1.2.2). Catalysed by phosphoribosylglycinamide formyltransferase 1: FY030_10815.
(4) 5'-Phosphoribosyl-N-formylglycinamide => 2-(Formamido)-N1-(5'-phosphoribosyl)acetamidine. ATP + 5'-Phosphoribosyl-N-formylglycinamide + L-Glutamine + H2O <=> ADP + Orthophosphate + 2-(Formamido)-N1-(5'-phosphoribosyl)acetamidine + L-Glutamate (R04463, EC 6.3.5.3). Catalysed by phosphoribosylformylglycinamidine synthase: purL (FY030_01410).
(5) 2-(Formamido)-N1-(5'-phosphoribosyl)acetamidine => Aminoimidazole ribotide. ATP + 2-(Formamido)-N1-(5'-phosphoribosyl)acetamidine <=> ADP + Orthophosphate + Aminoimidazole ribotide (R04208, EC 6.3.3.1). Catalysed by phosphoribosylformylglycinamidine cyclo-ligase: FY030_13780.
(6) Aminoimidazole ribotide => 5-Carboxyamino-1-(5-phospho-D-ribosyl)imidazole. ATP + Aminoimidazole ribotide + HCO3- <=> ADP + Orthophosphate + 5-Carboxyamino-1-(5-phospho-D-ribosyl)imidazole (R07404, EC 6.3.4.18). Catalysed by 5-(carboxyamino)imidazole ribonucleotide synthase: FY030_04005.
(7) 5-Carboxyamino-1-(5-phospho-D-ribosyl)imidazole <=> 1-(5-Phospho-D-ribosyl)-5-amino-4-imidazolecarboxylate (R07405, EC 5.4.99.18). Catalysed by 5-(carboxyamino)imidazole ribonucleotide mutase: purE (FY030_04010).
(8) 1-(5-Phospho-D-ribosyl)-5-amino-4-imidazolecarboxylate <=> 1-(5'-Phosphoribosyl)-5-amino-4-(N-succinocarboxamide)-imidazole. Reaction R04591. No gene is listed for this step.
(9) 1-(5'-Phosphoribosyl)-5-amino-4-(N-succinocarboxamide)-imidazole <=> 1-(5'-Phosphoribosyl)-5-amino-4-imidazolecarboxamide. 1-(5'-Phosphoribosyl)-5-amino-4-(N-succinocarboxamide)-imidazole <=> Fumarate + 1-(5'-Phosphoribosyl)-5-amino-4-imidazolecarboxamide (R04559, EC 4.3.2.2). Catalysed by adenylosuccinate lyase: purB.
(10) 1-(5'-Phosphoribosyl)-5-amino-4-imidazolecarboxamide => 1-(5'-Phosphoribosyl)-5-formamido-4-imidazolecarboxamide. 10-Formyltetrahydrofolate + 1-(5'-Phosphoribosyl)-5-amino-4-imidazolecarboxamide <=> Tetrahydrofolate + 1-(5'-Phosphoribosyl)-5-formamido-4-imidazolecarboxamide (R04560, EC 2.1.2.3). Catalysed by phosphoribosylaminoimidazolecarboxamide formyltransferase / IMP cyclohydrolase: purH (FY030_10805).
(11) 1-(5'-Phosphoribosyl)-5-formamido-4-imidazolecarboxamide <=> IMP. IMP + H2O <=> 1-(5'-Phosphoribosyl)-5-formamido-4-imidazolecarboxamide (R01127, EC 3.5.4.10). Catalysed by phosphoribosylaminoimidazolecarboxamide formyltransferase / IMP cyclohydrolase: purH.

[Deoxyribonucleotide biosynthesis, ADP/GDP/CDP/UDP => dATP/dGTP/dCTP/dUTP (module M00053, partly present)]
(1) ADP => dADP. dADP + Thioredoxin disulfide + H2O <=> Thioredoxin + ADP (R02017, EC 1.17.4.1). Catalysed by ribonucleoside-diphosphate reductase alpha chain: FY030_04475.
(2) dADP <=> dATP. ATP + dADP <=> ADP + dATP (R01137, EC 2.7.4.6). Catalysed by nucleoside-diphosphate kinase: FY030_03830.
(3) New starting compound: GDP => dGDP. dGDP + Thioredoxin disulfide + H2O <=> GDP + Thioredoxin (R02019, EC 1.17.4.1). Catalysed by ribonucleoside-diphosphate reductase alpha chain: FY030_04475.
(4) dGDP <=> dGTP. ATP + dGDP <=> ADP + dGTP (R01857, EC 2.7.4.6). Catalysed by nucleoside-diphosphate kinase: FY030_03830.
(5) New starting compound: CDP => dCDP. dCDP + Thioredoxin disulfide + H2O <=> Thioredoxin + CDP (R02024, EC 1.17.4.1). Catalysed by ribonucleoside-diphosphate reductase alpha chain: FY030_04475.
(6) dCDP => dCTP. ATP + dCDP <=> ADP + dCTP (R02326, EC 2.7.4.6). Catalysed by nucleoside-diphosphate kinase: FY030_03830.
(7) New starting compound: UDP => dUDP. dUDP + Thioredoxin disulfide + H2O <=> Thioredoxin + UDP (R02018, EC 1.17.4.1). Catalysed by ribonucleoside-diphosphate reductase alpha chain: FY030_04475.
(8) dUDP => dUTP. ATP + dUDP <=> ADP + dUTP (R02331, EC 2.7.4.6). Catalysed by nucleoside-diphosphate kinase: FY030_03830.

[Adenine ribonucleotide degradation, AMP => Urate (module M00958, partly present)]
(1) AMP => IMP. Reaction R00181. No gene is listed for this step.
(2) IMP => Inosine. IMP + H2O <=> Inosine + Orthophosphate (R01126, EC 3.1.3.5). Catalysed by 5'-nucleotidase: FY030_00560.
(3) From the substrate of step 1: AMP => Adenosine. AMP + H2O <=> Adenosine + Orthophosphate (R00183, EC 3.1.3.5). Catalysed by 5'-nucleotidase: FY030_00560.
(4) Adenosine => Inosine. Adenosine + H2O <=> Inosine + Ammonia (R01560, EC 3.5.4.4). Catalysed by adenosine deaminase: FY030_10695, FY030_12085; purine-nucleoside/S-methyl-5'-thioadenosine phosphorylase / adenosine deaminase: FY030_04925.
(5) Inosine <=> Hypoxanthine. Inosine + Orthophosphate <=> Hypoxanthine + alpha-D-Ribose 1-phosphate (R01863, EC 2.4.2.1). Catalysed by purine-nucleoside phosphorylase: FY030_10640; purine-nucleoside phosphorylase: deoD (FY030_01020); purine-nucleoside/S-methyl-5'-thioadenosine phosphorylase / adenosine deaminase: FY030_04925.
(6) Hypoxanthine => Xanthine. Reaction R01768 or R01769. No gene is listed for this step.
(7) Xanthine => Urate. Reaction R02103 or R02107. No gene is listed for this step.

[Guanine ribonucleotide degradation, GMP => Urate (module M00959, partly present)]
(1) GMP => Guanosine. GMP + H2O <=> Guanosine + Orthophosphate (R01227, EC 3.1.3.5). Catalysed by 5'-nucleotidase: FY030_00560.
(2) Guanosine <=> Guanine. Guanosine + Orthophosphate <=> Guanine + alpha-D-Ribose 1-phosphate (R02147, EC 2.4.2.1). Catalysed by purine-nucleoside phosphorylase: FY030_10640; purine-nucleoside phosphorylase: deoD; purine-nucleoside/S-methyl-5'-thioadenosine phosphorylase / adenosine deaminase: FY030_04925.
(3) Guanine => Xanthine. Reaction R01676. No gene is listed for this step.
(4) Xanthine => Urate. Reaction R02103 or R02107. No gene is listed for this step.

[Further reactions]
  D-Ribose 5-phosphate => 5-Phospho-alpha-D-ribose 1-diphosphate. ATP + D-Ribose 5-phosphate <=> AMP + 5-Phospho-alpha-D-ribose 1-diphosphate (R01049, EC 2.7.6.1). Catalysed by ribose-phosphate pyrophosphokinase: FY030_02460.
  1-(5'-Phosphoribosyl)-5-amino-4-imidazolecarboxamide <=> 5-Amino-4-imidazolecarboxyamide. 1-(5'-Phosphoribosyl)-5-amino-4-imidazolecarboxamide + Diphosphate <=> 5-Amino-4-imidazolecarboxyamide + 5-Phospho-alpha-D-ribose 1-diphosphate (R04378, EC 2.4.2.7). Catalysed by adenine phosphoribosyltransferase: FY030_07390.
  Hypoxanthine => IMP. IMP + Diphosphate <=> Hypoxanthine + 5-Phospho-alpha-D-ribose 1-diphosphate (R01132, EC 2.4.2.8). Catalysed by hypoxanthine phosphoribosyltransferase: hpt (FY030_01730).
  Adenine <=> Deoxyadenosine. Deoxyadenosine + Orthophosphate <=> Adenine + 2-Deoxy-D-ribose 1-phosphate (R02557, EC 2.4.2.1). Catalysed by purine-nucleoside phosphorylase: FY030_10640; purine-nucleoside phosphorylase: deoD.
  dAMP <=> dADP. ATP + dAMP <=> ADP + dADP (R01547, EC 2.7.4.3). Catalysed by adenylate kinase: FY030_11850.
  dAMP <=> Deoxyadenosine. dAMP + H2O <=> Deoxyadenosine + Orthophosphate (R02088, EC 3.1.3.5). Catalysed by 5'-nucleotidase: FY030_00560.
  Deoxyadenosine => Deoxyinosine. Deoxyadenosine + H2O <=> Deoxyinosine + Ammonia (R02556, EC 3.5.4.4). Catalysed by adenosine deaminase: FY030_10695, FY030_12085.
  Deoxyinosine <=> Hypoxanthine. Deoxyinosine + Orthophosphate <=> Hypoxanthine + 2-Deoxy-D-ribose 1-phosphate (R02748, EC 2.4.2.1). Catalysed by purine-nucleoside phosphorylase: FY030_10640; purine-nucleoside phosphorylase: deoD.
  AMP <=> Adenine. AMP + Diphosphate <=> Adenine + 5-Phospho-alpha-D-ribose 1-diphosphate (R00190, EC 2.4.2.7). Catalysed by adenine phosphoribosyltransferase: FY030_07390.
  Adenosine <=> Adenine. Adenosine + Orthophosphate <=> Adenine + alpha-D-Ribose 1-phosphate (R01561, EC 2.4.2.1). Catalysed by purine-nucleoside phosphorylase: FY030_10640; purine-nucleoside phosphorylase: deoD; purine-nucleoside/S-methyl-5'-thioadenosine phosphorylase / adenosine deaminase: FY030_04925.
  Xanthine => Xanthosine 5'-phosphate. Xanthosine 5'-phosphate + Diphosphate <=> Xanthine + 5-Phospho-alpha-D-ribose 1-diphosphate (R02142, EC 2.4.2.8). Catalysed by hypoxanthine phosphoribosyltransferase: hpt.
  Xanthosine 5'-phosphate => Xanthosine. Xanthosine 5'-phosphate + H2O <=> Xanthosine + Orthophosphate (R02719, EC 3.1.3.5). Catalysed by 5'-nucleotidase: FY030_00560.
  Xanthosine <=> Xanthine. Xanthosine + Orthophosphate <=> Xanthine + alpha-D-Ribose 1-phosphate (R02297, EC 2.4.2.1). Catalysed by purine-nucleoside phosphorylase: FY030_10640; purine-nucleoside phosphorylase: deoD.
  Carbamoyl phosphate => HCO3- + Ammonia. ATP + Ammonia + HCO3- <=> ADP + Carbamoyl phosphate + H2O (R00150, EC 2.7.2.2). Catalysed by carbamate kinase: FY030_02730.
  ADP => P1,P4-Bis(5'-adenosyl)tetraphosphate. ADP + ATP <=> Orthophosphate + P1,P4-Bis(5'-adenosyl)tetraphosphate (R00126, EC 2.7.7.53). Catalysed by ATP adenylyltransferase: FY030_07340.
  GMP => IMP. IMP + Ammonia + NADP+ <=> GMP + NADPH + H+ (R01134, EC 1.7.1.7). Catalysed by GMP reductase: FY030_09065.
  Guanine => GMP. GMP + Diphosphate <=> Guanine + 5-Phospho-alpha-D-ribose 1-diphosphate (R01229, EC 2.4.2.8). Catalysed by hypoxanthine phosphoribosyltransferase: hpt.
  dGTP => dGMP. dGTP + H2O <=> dGMP + Diphosphate (R01855, EC 3.6.1.-). Catalysed by XTP/dITP diphosphohydrolase: FY030_03345.
  dGMP <=> Deoxyguanosine. dGMP + H2O <=> Deoxyguanosine + Orthophosphate (R01968, EC 3.1.3.5). Catalysed by 5'-nucleotidase: FY030_00560.
  dGMP <=> dGDP. ATP + dGMP <=> ADP + dGDP (R02090, EC 2.7.4.8). Catalysed by guanylate kinase: FY030_08725.
  N6-Succino-2-amino-2'-deoxyadenylate => dZMP. N6-Succino-2-amino-2'-deoxyadenylate <=> dZMP + Fumarate (R12851, EC 4.3.2.2). Catalysed by adenylosuccinate lyase: purB.
  dZMP => dZDP. dZMP + ATP <=> dZDP + ADP (R12852, EC 2.7.4.8). Catalysed by guanylate kinase: FY030_08725.
  dZDP => dZTP. dZDP + ATP <=> dZTP + ADP (R12853, EC 2.7.4.6). Catalysed by nucleoside-diphosphate kinase: FY030_03830.
  Deoxyguanosine <=> Guanine. Deoxyguanosine + Orthophosphate <=> Guanine + 2-Deoxy-D-ribose 1-phosphate (R01969, EC 2.4.2.1). Catalysed by purine-nucleoside phosphorylase: FY030_10640; purine-nucleoside phosphorylase: deoD.
  dGTP => Deoxyguanosine. dGTP + H2O <=> Deoxyguanosine + Triphosphate (R01856, EC 3.1.5.1). Catalysed by dGTPase: FY030_09250.
  GTP => Guanosine 3'-diphosphate 5'-triphosphate. ATP + GTP <=> AMP + Guanosine 3'-diphosphate 5'-triphosphate (R00429, EC 2.7.6.5). Catalysed by GTP diphosphokinase / guanosine-3',5'-bis(diphosphate) 3'-diphosphatase: FY030_07395.
  Guanosine 3'-diphosphate 5'-triphosphate <=> Guanosine 3',5'-bis(diphosphate). Guanosine 3'-diphosphate 5'-triphosphate + H2O <=> Guanosine 3',5'-bis(diphosphate) + Orthophosphate (R03409, EC 3.6.1.11, 3.6.1.40). Catalysed by exopolyphosphatase / guanosine-5'-triphosphate,3'-diphosphate pyrophosphatase: FY030_01870, FY030_02550.
  Guanosine 3',5'-bis(diphosphate) <=> GDP. Guanosine 3',5'-bis(diphosphate) + H2O <=> GDP + Diphosphate (R00336, EC 3.1.7.2). Catalysed by GTP diphosphokinase / guanosine-3',5'-bis(diphosphate) 3'-diphosphatase: FY030_07395.
  IDP <=> ITP. ATP + IDP <=> ADP + ITP (R00722, EC 2.7.4.6). Catalysed by nucleoside-diphosphate kinase: FY030_03830.
  ITP => IMP. ITP + H2O <=> IMP + Diphosphate (R00720, EC 3.6.1.66). Catalysed by XTP/dITP diphosphohydrolase: FY030_03345.
  XTP => Xanthosine 5'-phosphate. XTP + H2O <=> Xanthosine 5'-phosphate + Diphosphate (R02720, EC 3.6.1.66). Catalysed by XTP/dITP diphosphohydrolase: FY030_03345.
  dIDP <=> dITP. ATP + dIDP <=> ADP + dITP (R03530, EC 2.7.4.6). Catalysed by nucleoside-diphosphate kinase: FY030_03830.
  dITP => 2'-Deoxyinosine 5'-phosphate. dITP + H2O <=> 2'-Deoxyinosine 5'-phosphate + Diphosphate (R03531, EC 3.6.1.66). Catalysed by XTP/dITP diphosphohydrolase: FY030_03345.
  Adenylyl sulfate => P1,P4-Bis(5'-adenosyl)tetraphosphate. Adenylyl sulfate + ATP <=> Sulfate + P1,P4-Bis(5'-adenosyl)tetraphosphate (R01618, EC 2.7.7.53). Catalysed by ATP adenylyltransferase: FY030_07340.

[Modules complete in this genome]
  Adenine ribonucleotide biosynthesis, IMP => ADP,ATP (M00049)
  Guanine ribonucleotide biosynthesis, IMP => GDP,GTP (M00050)
  PRPP biosynthesis, ribose-5P => PRPP (M00005)
